L-nicotianamine biosynthesis

Organism: Boechera stricta
Source: BstrictaCyc enzyme list, placed on PMN pathways by enzyme name (computationally predicted pathway/genome database)

Identifier: PWY-5957
Synonyms: NA biosynthesis
Pathway class: Secondary Metabolite Biosynthesis
Evidence in the reference record: experimental
References: PMID 14690510

Summary (from the reference record of this pathway):
L-nicotianamine (NA) is ubiquitous throughout the plant kingdom acting as general chelator and is implicated in the maintenance of Fe homeostasis. Several studies have shown that L-nicotianamine is involved in long distance transport of metal ions and is directly associated with the regulation of metal transfer within cells [PMID 12782722]. L-nicotianamine is present in all plant organs but is never secreted out. Thus, NA has a physiological role in iron-trafficking internally [PMID 10069850]. Studies with transgenic Nicotiana tabacum plants have shown that L-nicotianamine affects flower morphogenesis at very low concentrations, normal flower development requires higher NA concentrations. L-nicotianamine and iron are required for normal flower development [PMID 12782722].

Reactions in order:
1. S-adenosyl-L-methionine => 3 H+ + L-nicotianamine + 3 S-methyl-5'-thioadenosine (EC 2.5.1.43; 2.5.1.43-RXN)
   enzyme: nicotianamine synthase, encoded by Bostr.7867s0468, Bostr.25219s0021, Bostr.26833s0655, Bostr.13129s0466, Bostr.8169s0036, Bostr.19424s0379

Genes (6): Bostr.7867s0468, Bostr.25219s0021, Bostr.26833s0655, Bostr.13129s0466, Bostr.8169s0036, Bostr.19424s0379
